Pathway: One carbon pool by folate - Helicobacter hepaticus
KEGG pathway hhe00670
Organism: Helicobacter hepaticus (Prokaryotes > Bacteria > Campylobacterota > Helicobacter)
Derived from the reference map by orthology, which does not show that the pathway is active here.
Class: Metabolism > Metabolism of cofactors and vitamins

C1-unit interconversion, prokaryotes (module M00140, partly present)
Step 1: Tetrahydrofolate <=> 5,10-Methylenetetrahydrofolate. 5,10-Methylenetetrahydrofolate + Glycine + H2O <=> Tetrahydrofolate + L-Serine (R00945, EC 2.1.2.1). Catalysed by glycine hydroxymethyltransferase: glyA (HH_1665).
Step 2: 5,10-Methylenetetrahydrofolate <=> 5,10-Methenyltetrahydrofolate. 5,10-Methylenetetrahydrofolate + NADP+ <=> 5,10-Methenyltetrahydrofolate + NADPH (R01220, EC 1.5.1.5). Catalysed by methylenetetrahydrofolate dehydrogenase (NADP+) / methenyltetrahydrofolate cyclohydrolase: folD (HH_1366).
Step 3: 5,10-Methenyltetrahydrofolate <=> 10-Formyltetrahydrofolate. 5,10-Methenyltetrahydrofolate + H2O <=> 10-Formyltetrahydrofolate + H+ (R01655, EC 3.5.4.9). Catalysed by methylenetetrahydrofolate dehydrogenase (NADP+) / methenyltetrahydrofolate cyclohydrolase: folD.
Step 4: 10-Formyltetrahydrofolate <=> Tetrahydrofolate. Reaction R00943. No gene is listed for this step.

Further reactions
5,10-Methylenetetrahydrofolate <=> Tetrahydrofolate. 5,10-Methylenetetrahydrofolate + dUMP + NADPH + H+ <=> Tetrahydrofolate + dTMP + NADP+ (R06613, EC 2.1.1.148). Catalysed by thymidylate synthase (FAD): HH_1120.
Folinic acid => 5,10-Methenyltetrahydrofolate. ATP + Folinic acid + H+ <=> ADP + Orthophosphate + 5,10-Methenyltetrahydrofolate (R02301, EC 6.3.3.2). Catalysed by 5-formyltetrahydrofolate cyclo-ligase: HH_0588.
5,10-Methenyltetrahydrofolate => Tetrahydrofolate. 5'-Phosphoribosylglycinamide + 5,10-Methenyltetrahydrofolate + H2O <=> 5'-Phosphoribosyl-N-formylglycinamide + Tetrahydrofolate (R04326, EC 2.1.2.2). Catalysed by phosphoribosylglycinamide formyltransferase 1: purN (HH_0470).
10-Formyltetrahydrofolate => Tetrahydrofolate. 10-Formyltetrahydrofolate + H2O <=> Formate + Tetrahydrofolate (R00944, EC 3.5.1.10). Catalysed by formyltetrahydrofolate deformylase: purU (HH_1691).
10-Formyltetrahydrofolate => Tetrahydrofolate. L-Methionyl-tRNA + 10-Formyltetrahydrofolate <=> Tetrahydrofolate + N-Formylmethionyl-tRNA (R03940, EC 2.1.2.9). Catalysed by methionyl-tRNA formyltransferase: fmt (HH_0420), HH_0089.
10-Formyltetrahydrofolate <=> Tetrahydrofolate. 10-Formyltetrahydrofolate + 5'-Phosphoribosylglycinamide <=> Tetrahydrofolate + 5'-Phosphoribosyl-N-formylglycinamide (R04325, EC 2.1.2.2). Catalysed by phosphoribosylglycinamide formyltransferase 1: purN.
10-Formyltetrahydrofolate <=> Tetrahydrofolate. 10-Formyltetrahydrofolate + 1-(5'-Phosphoribosyl)-5-amino-4-imidazolecarboxamide <=> Tetrahydrofolate + 1-(5'-Phosphoribosyl)-5-formamido-4-imidazolecarboxamide (R04560, EC 2.1.2.3). Catalysed by phosphoribosylaminoimidazolecarboxamide formyltransferase / IMP cyclohydrolase: purH (HH_0483).

Compounds on the reference map, across all species
Tetrahydrofolate; 5,10-Methylenetetrahydrofolate; 10-Formyltetrahydrofolate; Dihydrofolate; 5-Methyltetrahydrofolate; 5,10-Methenyltetrahydrofolate; Folate; 5-Formiminotetrahydrofolate; Folinic acid

Related pathways
Folate biosynthesis
